# Vancomycin resistance - Rickettsia typhi B9991CWPP
KEGG pathway rtb01502
Organism: Rickettsia typhi B9991CWPP (Prokaryotes > Bacteria > Alphaproteobacteria > Rickettsia)
Projected from a reference pathway through KEGG orthologs, so not all of it need apply to this organism.
Class: Human Diseases > Drug resistance: antimicrobial

Vancomycin (VCM) is a glycopeptide antibiotic agent that inhibits the synthesis of peptidolgycan in the production of bacterial cell walls. It is active in most Gram-positive bacteria and acts by binding to the D-Ala-D-Ala C-terminus of pentapeptide, thus blocking the addition of subunits to the peptidoglycan backbone. The resistance to VCM was first described among enterococci in the late 1980s in Europe. Subsequently, vancomycin-resistant enteococci (VRE) have been observed in many countries. The genes encoding resistance are carried on plasmids that can tranfer themselves from cell to cell and on tranponsons that can jump from plamids to the chromosome. Up to now, at least six resistance operon types are characterized, namely VanA, VanB, VanC, VanD, VanE and VanG. The VanA and VanB operons are detected on plasmids or in the chromosome, whereas the rest are found in the chromosome. In addition, Streptomyces, which is non-pathogenic, non-glycopeptide-producing actinomycete, also shows high-level resistance to VCM. In Streptomyces, novel genes (vanK and vanJ) are characterized with no counterparts found in the resistance clusters of pathogenic bacteria. The expression of vancomycin resistance pathway is induced by the VanS-VanR two component system, and D-Ala-D-Lac or D-Ala-D-Ser dipsipeptides are formed in place of D-Ala-D-Ala dipeptide. Thus, VCM cannot bind to pentadepsipeptide[D-Lac] or pentadepsipeptide[D-Ser]. The D-Ala-D-Lac variation shows high levels of resistance to VCM, especially in VanA type, wheras the D-Ala-D-Ser variation shows low levels of resistance. The modified pepidoglycan can interact with cross-linking enzymes (PBPs), thus cell wall is successfully formed.

Genes:
* ddl (RTB9991CWPP_01175): D-alanine--D-alanine ligase [K01921; EC 6.3.2.4]
* alr (RTB9991CWPP_00195): alanine racemase [K01775; EC 5.1.1.1]
* RTB9991CWPP_02815: UDP-N-acetylmuramoylalanyl-D-glutamyl-2,6-diaminopimelate--D-alanyl-D-alanyl ligase [K01929; EC 6.3.2.10]
* mraY (RTB9991CWPP_02810): phospho-N-acetylmuramoyl-pentapeptide-transferase [K01000; EC 2.7.8.13]
* murG (RTB9991CWPP_01970): undecaprenyldiphospho-muramoylpentapeptide beta-N-acetylglucosaminyltransferase [K02563; EC 2.4.1.227]
